Motor proteins - Bombus bifarius (two-form bumblebee)
KEGG pathway bbif04814
Organism: Bombus bifarius (two-form bumblebee) (Eukaryotes > Animals > Insects > Hymenoptera)
Projected from a reference pathway through KEGG orthologs, so not all of it need apply to this organism.
Class: Cellular Processes > Cell motility

## Genes
- DCTN1-p150 (117209878): dynactin subunit 1-like isoform X1 [K04648]
- 117207033: actin, clone 205-like [K05692]
- 117207034: actin, clone 205-like [K05692]
- 117207035: actin, muscle [K05692]
- Arp1 (117210151): actin-5C [K05692]
- 117212641: actin, clone 403-like [K05692]
- 117205623: tubulin alpha chain-like isoform X1 [K07374]
- 117205659: tubulin alpha-1 chain-like [K07374]
- 117207436: tubulin alpha-1 chain [K07374]
- 117208916: tubulin alpha-1 chain-like [K07374]
- 117209921: tubulin alpha chain-like isoform X1 [K07374]
- 117213754: tubulin alpha-1 chain-like [K07374]
- 117216910: tubulin alpha-1C chain-like isoform X1 [K07374]
- 117206697: tubulin beta-1 chain [K07375]
- 117208280: tubulin beta chain-like [K07375]
- 117208287: tubulin beta chain-like [K07375]
- 117208526: myosin-IIIb-like isoform X1 [K08834; EC 2.7.11.1]
- ninaC (117211501): neither inactivation nor afterpotential protein C isoform X1 [K08834; EC 2.7.11.1]
- zip (117212783): myosin heavy chain 9/10/11/14 [K10352]
- Myo31DF (117205118): unconventional myosin ID [K10356]
- Myo61F (117206155): unconventional myosin IC isoform X1 [K10356]
- 117207079: unconventional myosin-XIX-like isoform X1 [K10356]
- 117214537: LOW QUALITY PROTEIN: unconventional myosin-Ie-like [K10356]
- didum (117216581): unconventional myosin-Va isoform X1 [K10357]
- jar (117210291): myosin heavy chain 95F isoform X1 [K10358]
- ck (117204993): myosin-VIIa isoform X1 [K10359]
- 117213545: unconventional myosin-IXAa-like isoform X1 [K10360]
- 117217218: myosin XV [K10361]
- Mhcl (117216959): unconventional myosin-XVIIIa isoform X1 [K10362]
- cpa (117205370): F-actin-capping protein subunit alpha [K10364]
- 117215917: F-actin-capping protein subunit beta isoform X1 [K10365]
- cpb (117217119): F-actin-capping protein subunit beta isoform X1 [K10365]
- 117214665: tropomyosin 2 [K10374]
- 117210124: tubulin gamma-2 chain [K10389]
- 117204455: tubulin delta chain-like [K10390]
- 117210545: tubulin epsilon chain-like [K10391]
- unc-104 (117212992): kinesin family member 1 [K10392]
- Klp10A (117204999): kinesin-like protein KIF2A isoform X1 [K10393]
- Klp64D (117210371): kinesin family member 3A [K10394]
- Klp3A (117204825): kinesin family member 4 [K10395]
- Khc (117208747): kinesin heavy chain [K10396; EC 5.6.1.3]
- 117204680: kinesin-like protein KIF6 [K10397]
- 117211573: kinesin-like protein Klp61F [K10398]
- 117214014: kinesin-like protein Klp61F isoform X1 [K10398]
- Klp54D (117206161): kinesin family member 12 [K10399]
- 117207688: kinesin family member 18A [K10401]
- 117204929: kinesin-like protein KIF20B [K10402]
- 117206631: kinesin-like protein KIF20A [K10402]
- 117204671: kinesin family member 26 [K10404]
- 117216649: protein claret segregational-like [K10405; EC 5.6.1.4]
- Klc (117207985): kinesin light chain isoform X1 [K10407]
- Dhc62B (117214084): dynein heavy chain 12, axonemal [K10408]
- 117208275: dynein axonemal intermediate chain 1 [K10409]
- Dnali1 (117212185): dynein axonemal light intermediate chain 1 [K10410]
- Dhc64C (117211550): dynein heavy chain, cytoplasmic isoform X1 [K10413]
- btv (117214710): cytoplasmic dynein 2 heavy chain 1 [K10414]
- sw (117206396): cytoplasmic dynein 1 intermediate chain-like isoform X1 [K10415]
- Dlic (117208149): cytoplasmic dynein 1 light intermediate chain 2 isoform X1 [K10416]
- 117208001: cytoplasmic dynein 2 light intermediate chain 1 [K10417]
- 117214475: dynein light chain LC8-type [K10418]
- robl (117204189): dynein light chain roadblock-type 2 [K10419]
- Dlc90F (117206439): dynein light chain Tctex-type 1/3 [K10420]
- DCTN2-p50 (117207271): dynactin subunit 2 [K10424]
- DCTN3-p24 (117207981): uncharacterized protein LOC117207981 [K10425]
- DCTN4-p62 (117207371): dynactin subunit 4 isoform X1 [K10426]
- DCTN5-p25 (117214070): dynactin subunit 5 [K10427]
- DCTN6-p27 (117209696): dynactin subunit 6 isoform X1 [K10428]
- Dnai2 (117211430): dynein intermediate chain 2, axonemal isoform X1 [K11143]
- 117208244: centromere-associated protein E-like [K11498]
- 117208299: kinesin-like protein KIN-7I isoform X1 [K11498]
- TpnT (117214706): troponin T, fast skeletal muscle [K12046]
- Mlc-c (117216485): myosin light chain 6 [K12751]
- sqh (117207685): myosin regulatory light chain 12 [K12757]
- hook (117210972): protein Hook homolog 3-like isoform X1 [K16536]
- Arp1 (117209839): actin-related protein 1 isoform X1 [K16575]
- Arp10 (117210667): actin-related protein 10 [K16576]
- 117206681: bicaudal D-related protein homolog [K16756]
- 117207820: kinesin-like protein KIF23 isoform X1 [K17387]
- 117208068: kinesin-like protein KIF23 [K17387]
- Mhc (117207745): myosin heavy chain 6/7 [K17751]
- 117210885: YLP motif-containing protein 1-like [K17914]
- Khc-73 (117212926): kinesin-like protein KIF13B isoform X1 [K17914]
- neb (117205266): kinesin family member 14 [K17915]
- Klp98A (117205435): kinesin-like protein Klp98A [K17916]
- Klp68D (117213521): kinesin family member 3B [K20196]
- 117210519: kinesin family member 17 [K20198]
- Klp31E (117205379): kinesin-like protein KIF21A isoform X1 [K24185]
- 117216457: WD repeat-containing protein 63-like [K24722]
- 117206073: dynein axonemal intermediate chain 4 [K24723]
- Kap3 (117205256): kinesin-associated protein 3 [K25388]
